A KEGG organism pathway
Organism: Leptospira mgodei (Prokaryotes > Bacteria > Spirochaetota > Leptospira)
The steps and any description are KEGG's general ones. This genome's genes are matched to them by orthology.
Only part of this genome's gene assignments is listed here.

Reaction sequence 1
1) L-Aspartate => Iminoaspartate. L-Aspartate + Oxygen <=> Iminoaspartate + Hydrogen peroxide (R00481, EC 1.4.3.16). Catalysed by L-aspartate oxidase: nadB (AB3N62_02185).
2) Iminoaspartate => Quinolinate. Quinolinate + 2 H2O + Orthophosphate <=> Iminoaspartate + Glycerone phosphate (R04292, EC 2.5.1.72). Catalysed by quinolinate synthase: nadA (AB3N62_01540).
3) Quinolinate => Nicotinate D-ribonucleotide. Nicotinate D-ribonucleotide + Diphosphate + CO2 <=> Quinolinate + 5-Phospho-alpha-D-ribose 1-diphosphate (R03348, EC 2.4.2.19). Catalysed by nicotinate-nucleotide pyrophosphorylase (carboxylating): nadC (AB3N62_11780).
4) Nicotinate D-ribonucleotide <=> Deamino-NAD+. ATP + Nicotinate D-ribonucleotide <=> Diphosphate + Deamino-NAD+ (R03005, EC 2.7.7.18). Catalysed by nicotinate-nucleotide adenylyltransferase: AB3N62_08700.
5) Deamino-NAD+ => NAD+. ATP + Deamino-NAD+ + L-Glutamine + H2O <=> AMP + Diphosphate + NAD+ + L-Glutamate (R00257, EC 6.3.5.1). Catalysed by NAD+ synthase (glutamine-hydrolysing): nadE (AB3N62_06375).

Further reactions
Nicotinate D-ribonucleotide => Nicotinate D-ribonucleoside. Nicotinate D-ribonucleotide + H2O <=> Nicotinate D-ribonucleoside + Orthophosphate (R03346, EC 3.1.3.5). Catalysed by 5'/3'-nucleotidase: surE (AB3N62_02125).
Deamino-NAD+ => Nicotinate D-ribonucleotide. Deamino-NAD+ + H2O <=> AMP + Nicotinate D-ribonucleotide (R03004, EC 3.6.1.9). Catalysed by nucleoside triphosphate diphosphatase: mazG (AB3N62_03065).
NAD+ => Nicotinamide D-ribonucleotide. NAD+ + H2O <=> AMP + Nicotinamide D-ribonucleotide (R00103, EC 3.6.1.9). Catalysed by nucleoside triphosphate diphosphatase: mazG.
Nicotinamide D-ribonucleotide <=> NAD+. ATP + Nicotinamide D-ribonucleotide <=> Diphosphate + NAD+ (R00137, EC 2.7.7.18). Catalysed by nicotinate-nucleotide adenylyltransferase: AB3N62_08700.
NAD+ <=> NADP+. NADPH + NAD+ <=> NADP+ + NADH (R00112, EC 1.6.1.1). Catalysed by NAD(P) transhydrogenase: sthA (AB3N62_18155).
Nicotinamide D-ribonucleotide => Nicotinamide-beta-riboside. Nicotinamide D-ribonucleotide + H2O <=> Nicotinamide-beta-riboside + Orthophosphate (R02323, EC 3.1.3.5). Catalysed by 5'/3'-nucleotidase: surE.

This pathway is Nicotinate and nicotinamide metabolism - Leptospira mgodei.
KEGG pathway lmgo00760
Class: Metabolism > Metabolism of cofactors and vitamins

Modules complete in this genome
NAD biosynthesis, aspartate => quinolinate => NAD (M00115)
